Pathway: Dorso-ventral axis formation - Cebidichthys violaceus (monkeyface prickleback)
KEGG pathway cve04320
Organism: Cebidichthys violaceus (monkeyface prickleback) (Eukaryotes > Animals > Fishes > other Teleostei)
Derived from the reference map by orthology, which does not show that the pathway is active here.
Class: Organismal Systems > Development and regeneration

## Interactions and regulation (reference wiring, genes placed by orthology)
Key: -> activation, -| inhibition, => induced expression, =| repressed expression, --- binding, -+- dissociation, ..> indirect effect, -/- lost interaction, ... state change.
egfra/137892150 [EGFR]/137892156 [EGFR] -> grb2b
sos2/137866685 [SOS] --- grb2b
kras/zgc:55558 --- grb2b
kras/zgc:55558 -> braf
braf phosphorylates map2k1
map2k1 phosphorylates mapk1/mapk3
mapk1/mapk3 phosphorylates ets1
mapk1/mapk3 -| etv6/etv7

## Genes
piwil2 (137867000): aubergine [K02156]
piwil1 (137867433): aubergine [K02156]
fmn2a (137879390): formin 2 [K02184]
notch1a (137869343): Notch 1 [K02599]
notch1b (137879810): Notch 1 [K02599]
137875322: cytoplasmic polyadenylation element-binding protein [K02602]
137876539: cytoplasmic polyadenylation element-binding protein [K02602]
cpeb1b (137882216): cytoplasmic polyadenylation element-binding protein [K02602]
cpeb2 (137883692): cytoplasmic polyadenylation element-binding protein [K02602]
cpeb3 (137884644): cytoplasmic polyadenylation element-binding protein [K02602]
ets1 (137870345): C-ets-1 [K02678]
137866685: son of sevenless [K03099]
sos2 (137880268): son of sevenless [K03099]
etv6 (137877204): ETS translocation variant 6/7 [K03211]
etv7 (137889302): ETS translocation variant 6/7 [K03211]
137892150: melanoma receptor tyrosine-protein kinase-like [K04361; EC 2.7.10.1]
137892156: melanoma receptor tyrosine-protein kinase isoform X1 [K04361; EC 2.7.10.1]
egfra (137892441): (RefSeq) epidermal growth factor receptor [K04361; EC 2.7.10.1]
grb2b (137878751): growth factor receptor-bound protein 2 [K04364]
braf (137877301): (RefSeq) serine\/threonine-protein kinase B-raf isoform X1 [K04365; EC 2.7.11.1]
map2k1 (137881692): (RefSeq) dual specificity mitogen-activated protein kinase kinase 1 [K04368; EC 2.7.12.2]
mapk1 (137880054): (RefSeq) mitogen-activated protein kinase 1 [K04371; EC 2.7.11.24]
mapk3 (137885699): (RefSeq) mitogen-activated protein kinase 3 [K04371; EC 2.7.11.24]
kras (137880971): GTPase KRas [K07827]
zgc:55558 (137885612): GTPase KRas [K07827]
notch2 (137884183): Notch 2 [K20994]
notch3 (137878132): Notch 3 [K20995]
